A KEGG organism pathway
Organism: Pseudobacillus badius (Prokaryotes > Bacteria > Bacilli > Pseudobacillus)
The steps and any description are KEGG's general ones. This genome's genes are matched to them by orthology.

## Genes
* mfd (K7T73_00310): transcription-repair coupling factor [K03723; EC 5.6.2.4]
* uvrA (K7T73_17245): excinuclease ABC subunit UvrA [K03701]
* uvrB (K7T73_17250): excinuclease ABC subunit UvrB [K03702]
* uvrC (K7T73_14250): excinuclease ABC subunit UvrC [K03703]
* pcrA (K7T73_02345): DNA helicase PcrA [K03657; EC 5.6.2.4]
* polA (K7T73_14655): DNA polymerase I [K02335; EC 2.7.7.7]
* ligA (K7T73_02350): NAD-dependent DNA ligase LigA [K01972; EC 6.5.1.2]

The pathway described above: Nucleotide excision repair - Pseudobacillus badius
KEGG pathway bbad03420
Class: Genetic Information Processing > Replication and repair

Nucleotide excision repair (NER) is a mechanism to recognize and repair bulky DNA damage caused by compounds, environmental carcinogens, and exposure to UV-light. In humans hereditary defects in the NER pathway are linked to at least three diseases: xeroderma pigmentosum (XP), Cockayne syndrome (CS), and trichothiodystrophy (TTD). The repair of damaged DNA involves at least 30 polypeptides within two different sub-pathways of NER known as transcription-coupled repair (TCR-NER) and global genome repair (GGR-NER). TCR refers to the expedited repair of lesions located in the actively transcribed strand of genes by RNA polymerase II (RNAP II). In GGR-NER the first step of damage recognition involves XPC-hHR23B complex together with XPE complex (in prokaryotes, uvrAB complex). The following steps of GGR-NER and TCR-NER are similar.
